Organism: Petunia axillaris
Source: MapMan bin assignment (PLAZA 5.0)

Genes assigned to this bin (1):
- Peaxi162Scf00282g00328

MapMan bin: Multi-process regulation > calcium-dependent signalling > SnRK2-interacting calcium sensor activities > SCSsister-clade calcium sensor
Identifier: 27.7.3.2
Parent bin: Multi-process regulation > calcium-dependent signalling > SnRK2-interacting calcium sensor activities
